A KEGG organism pathway
Organism: Candidatus Rhodoluna planktonica (Prokaryotes > Bacteria > Actinomycetota > Rhodoluna)
Projected from a reference pathway through KEGG orthologs, so not all of it need apply to this organism.

Reactions
  1-Acyl-sn-glycerol 3-phosphate => Phosphatidate. Phosphatidate + CoA <=> 1-Acyl-sn-glycerol 3-phosphate + Acyl-CoA (R02241, EC 2.3.1.51). Catalysed by 1-acyl-sn-glycerol-3-phosphate acyltransferase: A4Z71_04220, A4Z71_05035.
  sn-Glycerol 3-phosphate => Glycerol. sn-Glycerol 3-phosphate + H2O <=> Glycerol + Orthophosphate (R00841, EC 3.1.3.21). Catalysed by glycerol-1-phosphatase: A4Z71_04350.
  Glycerol => sn-Glycerol 3-phosphate. ATP + Glycerol <=> ADP + sn-Glycerol 3-phosphate (R00847, EC 2.7.1.30). Catalysed by glycerol kinase: A4Z71_01510.
  1,2-Diacyl-sn-glycerol => Phosphatidate. ATP + 1,2-Diacyl-sn-glycerol <=> ADP + Phosphatidate (R02240, EC 2.7.1.107). Catalysed by diacylglycerol kinase (ATP): A4Z71_05065.
  Digalactosyl-diacylglycerol => 1,2-Diacyl-3-beta-D-galactosyl-sn-glycerol. Digalactosyl-diacylglycerol + H2O <=> 1,2-Diacyl-3-beta-D-galactosyl-sn-glycerol + D-Galactose (R04470, EC 3.2.1.22). Catalysed by alpha-galactosidase: A4Z71_00855.
  Glycerol <=> D-Glyceraldehyde. Glycerol + NADP+ <=> D-Glyceraldehyde + NADPH + H+ (R01041, EC 1.1.1.2). Catalysed by alcohol dehydrogenase (NADP+): A4Z71_00605.

This pathway is Glycerolipid metabolism - Candidatus Rhodoluna planktonica.
KEGG pathway rpla00561
Class: Metabolism > Lipid metabolism
